MapMan bin: RNA biosynthesis > RNA polymerase II-dependent transcription > transcription co-activation > SAGA complex > SPT recruitment module > component SPT20/ADA5
Species: Vanilla planifolia
Database: MapMan bin assignment (PLAZA 5.0)
Identifier: 15.3.4.3.3.3
Parent bin: RNA biosynthesis > RNA polymerase II-dependent transcription > transcription co-activation > SAGA complex > SPT recruitment module

Genes assigned to this bin (1):
- HPP92_011068
